Pentose phosphate pathway in Domibacillus mangrovi

Class: Carbohydrate degradation. Proteins placed by automatic annotation (unreviewed entries).

Sub-pathway: D-glyceraldehyde 3-phosphate and beta-D-fructose 6-phosphate from D-ribose 5-phosphate and D-xylulose 5-phosphate (non-oxidative stage)
Step 2 of 3: transaldolase (EC 2.2.1.2). Genes: tal (BLL40_04450, A0A1Q5P5T9)
  D-sedoheptulose 7-phosphate + D-glyceraldehyde 3-phosphate = D-erythrose 4-phosphate + beta-D-fructose 6-phosphate [RHEA:17053]

Sub-pathway: D-ribulose 5-phosphate from D-glucose 6-phosphate (oxidative stage)
Step 1 of 3: glucose-6-phosphate dehydrogenase (NADP(+)) (EC 1.1.1.49); glucose-6-phosphate dehydrogenase [NAD(P)(+)] (EC 1.1.1.363). Genes: zwf (BLL40_16375, A0A1Q5NZB8), zwf (BLL40_01070, A0A1Q5P720)
  D-glucose 6-phosphate + NADP(+) = 6-phospho-D-glucono-1,5-lactone + NADPH + H(+) [RHEA:15841]
Step 3 of 3: phosphogluconate dehydrogenase (NADP(+)-dependent, decarboxylating) (EC 1.1.1.44). Genes: BLL40_04785 (A0A1Q5P5S3), BLL40_01080 (A0A1Q5P794)
  6-phospho-D-gluconate + NADP(+) = D-ribulose 5-phosphate + CO2 + NADPH [RHEA:10116]
